Menaquinone biosynthesis in Kocuria turfanensis

Class: Quinol/quinone metabolism. Proteins placed by automatic annotation (unreviewed entries).

Sub-pathway: menaquinol from 1,4-dihydroxy-2-naphthoate
Step 1 of 2: 1,4-dihydroxy-2-naphthoate polyprenyltransferase (EC 2.5.1.74). Genes: menA (KTU01_10170, A0A512IB17)
  an all-trans-polyprenyl diphosphate + 1,4-dihydroxy-2-naphthoate + H(+) = a 2-demethylmenaquinol + CO2 + diphosphate [RHEA:26478]
Step 2 of 2: demethylmenaquinone methyltransferase (EC 2.1.1.163). Genes: menG (KTU01_10450, A0A512IB44)
  a 2-demethylmenaquinol + S-adenosyl-L-methionine = a menaquinol + S-adenosyl-L-homocysteine + H(+) [RHEA:42640]

Not placed at a step:
Member: o-succinylbenzoate synthase (EC 4.2.1.113). Genes: menC (KTU01_10380, A0A512IB38)
  (1R,6R)-6-hydroxy-2-succinyl-cyclohexa-2,4-diene-1-carboxylate = 2-succinylbenzoate + H2O [RHEA:10196]
Member: 2-succinyl-5-enolpyruvyl-6-hydroxy-3-cyclohexene-1-carboxylic-acid synthase (EC 2.2.1.9). Genes: menD (KTU01_10400, A0A512IBA6)
  isochorismate + 2-oxoglutarate + H(+) = 5-enolpyruvoyl-6-hydroxy-2-succinyl-cyclohex-3-ene-1-carboxylate + CO2 [RHEA:25593]
Member: 1,4-dihydroxy-2-naphthoyl-CoA synthase (EC 4.1.3.36). Genes: menB (KTU01_10190, A0A512IB27)
  2-succinylbenzoyl-CoA + H(+) = 1,4-dihydroxy-2-naphthoyl-CoA + H2O [RHEA:26562]
